Organism: Oryza australiensis

Inferred computationally, by protein orthology, from the curated rice pathway; names of forms and residue numbers follow that pathway's proteins.

Steps:

Step 1: Expression of DWARF3
Outputs: AuLcomp40805_c0_seq1
Location: nucleoplasm
Leads on, in another pathway, to: DWARF3 (D3) [nucleoplasm]->D53/D3 complex [nucleoplasm]

Participating genes (1): AuLcomp40805_c0_seq1

Name of the pathway: Strigolactone-mediated axillary bud dormancy and suppression of tillering
Plant Reactome R-OAU-9924511; GO: gravitropism (GO:0009630)

Parent pathway: Shoot gravitropism: development, growth, and architecture of shoot in response to gravity